Organism: Latilactobacillus fuchuensis. Proteins placed by automatic annotation (unreviewed entries).

Sub-pathway: glutathione from L-cysteine and L-glutamate
Step 1 of 2: glutamate--cysteine ligase (EC 6.3.2.2); glutathione synthase (EC 6.3.2.3). Genes: gshAB (LFUMFP_220065, A0A2N9DV26)
  L-cysteine + L-glutamate + ATP = gamma-L-glutamyl-L-cysteine + ADP + phosphate + H(+) [RHEA:13285]
  gamma-L-glutamyl-L-cysteine + glycine + ATP = glutathione + ADP + phosphate + H(+) [RHEA:13557]

Pathway: glutathione biosynthesis (sulfur metabolism) in Latilactobacillus fuchuensis.
